External stimuli response > symbiont > symbiosis signalling pathway > calcium cation channel (DMI1/Pollux/Castor)
Chara braunii, MapMan bin assignment (PLAZA 5.0)

Identifier: 26.10.1.4
Parent bin: External stimuli response > symbiont > symbiosis signalling pathway

Genes assigned to this bin (1):
- DMI1
